AMP biosynthesis via de novo pathway in Marinobacter algicola DG893

Class: Purine metabolism. Proteins placed by automatic annotation (unreviewed entries).

Sub-pathway: AMP from IMP
Step 1 of 2: adenylosuccinate synthase (EC 6.3.4.4). Genes: purA (MDG893_01730, A6F3J0)
  IMP + L-aspartate + GTP = N(6)-(1,2-dicarboxyethyl)-AMP + GDP + phosphate + 2 H(+) [RHEA:15753]
Step 2 of 2: adenylosuccinate lyase (EC 4.3.2.2). Genes: MDG893_05579 (A6F0C0)
  (2S)-2-[5-amino-1-(5-phospho-beta-D-ribosyl)imidazole-4-carboxamido]succinate = 5-amino-1-(5-phospho-beta-D-ribosyl)imidazole-4-carboxamide + fumarate [RHEA:23920]
  N(6)-(1,2-dicarboxyethyl)-AMP = fumarate + AMP [RHEA:16853]
